A KEGG organism pathway
Organism: Rhodamnia argentea (silver malletwood) (Eukaryotes > Plants > Eudicots > Myrtle family)
Derived from the reference map by orthology, which does not show that the pathway is active here.

Reaction sequence 1:
Step 1: Propanoyl-CoA <=> Propenoyl-CoA. Propanoyl-CoA + Oxygen <=> Propenoyl-CoA + Hydrogen peroxide (R12356, EC 1.3.3.6). Catalysed by acyl-CoA oxidase: 115727278, 115738894, 115745769, 115754476.
Step 2: Propenoyl-CoA <=> 3-Hydroxypropionyl-CoA. 3-Hydroxypropionyl-CoA <=> Propenoyl-CoA + H2O (R03045, EC 4.2.1.17). Catalysed by enoyl-CoA hydratase: 115739273.
Step 3: 3-Hydroxypropionyl-CoA => 3-Hydroxypropanoate. 3-Hydroxypropanoate + CoA <=> 3-Hydroxypropionyl-CoA + H2O (R03158, EC 3.1.2.4). Catalysed by 3-hydroxyisobutyryl-CoA hydrolase: 115726066, 115727417, 115728942, 115736082, 115743572, 115746905, 115751021, 115751029, 115751540, 115754915, 115756994, 125312431, 125314833.
Step 4: 3-Hydroxypropanoate <=> 3-Oxopropanoate. 3-Hydroxypropanoate + NAD+ <=> 3-Oxopropanoate + NADH + H+ (R01608, EC 1.1.1.59). Catalysed by 3-hydroxyisobutyrate/3-hydroxypropionate dehydrogenase: 115756681.
Step 5: 3-Oxopropanoate => Acetyl-CoA. 3-Oxopropanoate + CoA + NAD+ <=> Acetyl-CoA + CO2 + NADH + H+ (R00705, EC 1.2.1.18, 1.2.1.27). Catalysed by malonate-semialdehyde dehydrogenase (acetylating) / methylmalonate-semialdehyde dehydrogenase: 115747279, 115747280. Alternatively: 3-Oxopropanoate + CoA + NADP+ <=> Acetyl-CoA + CO2 + NADPH + H+ (R00706, EC 1.2.1.18). Catalysed by malonate-semialdehyde dehydrogenase (acetylating) / methylmalonate-semialdehyde dehydrogenase: 115747279, 115747280.

Further reactions:
(2S,3R)-3-Hydroxybutane-1,2,3-tricarboxylate <=> Succinate. (2S,3R)-3-Hydroxybutane-1,2,3-tricarboxylate <=> Pyruvate + Succinate (R00409, EC 4.1.3.30). Catalysed by isocitrate/methylisocitrate lyase: 115750837.
Propanoyl-CoA <=> Propionyladenylate. Propionyladenylate + CoA <=> AMP + Propanoyl-CoA (R00926, EC 6.2.1.1). Catalysed by acetyl-CoA synthetase: 115747493.
Propionyladenylate <=> Propanoate. ATP + Propanoate <=> Diphosphate + Propionyladenylate (R01354, EC 6.2.1.1). Catalysed by acetyl-CoA synthetase: 115747493.
Thiamin diphosphate + 2-Oxobutanoate => 2-(alpha-Hydroxypropyl)thiamine diphosphate. 2-Oxobutanoate + Thiamin diphosphate <=> 2-(alpha-Hydroxypropyl)thiamine diphosphate + CO2 (R10996, EC 1.2.4.4). Catalysed by 2-oxoisovalerate dehydrogenase E1 component subunit alpha: 115739763, 115750514; 2-oxoisovalerate dehydrogenase E1 component subunit beta: 115736515.
2-(alpha-Hydroxypropyl)thiamine diphosphate + Enzyme N6-(lipoyl)lysine <=> Enzyme N6-(S-propyldihydrolipoyl)lysine + Thiamin diphosphate (R10997, EC 1.2.4.4). Catalysed by 2-oxoisovalerate dehydrogenase E1 component subunit alpha: 115739763, 115750514; 2-oxoisovalerate dehydrogenase E1 component subunit beta: 115736515.
Enzyme N6-(S-propyldihydrolipoyl)lysine => Enzyme N6-(dihydrolipoyl)lysine + Propanoyl-CoA. Propanoyl-CoA + Enzyme N6-(dihydrolipoyl)lysine <=> CoA + Enzyme N6-(S-propyldihydrolipoyl)lysine (R10998, EC 2.3.1.168). Catalysed by 2-oxoisovalerate dehydrogenase E2 component (dihydrolipoyl transacylase): 115751790.
Enzyme N6-(dihydrolipoyl)lysine => Enzyme N6-(lipoyl)lysine. Enzyme N6-(dihydrolipoyl)lysine + NAD+ <=> Enzyme N6-(lipoyl)lysine + NADH + H+ (R07618, EC 1.8.1.4). Catalysed by dihydrolipoyl dehydrogenase: 115739068, 115747822.
Acetyl-CoA => Malonyl-CoA. ATP + Acetyl-CoA + HCO3- <=> ADP + Orthophosphate + Malonyl-CoA (R00742, EC 6.4.1.2). Catalysed by acetyl-CoA carboxylase, biotin carboxylase subunit: 115753841; acetyl-CoA carboxylase carboxyl transferase subunit alpha: 115745718, 125312442; acetyl-CoA carboxylase biotin carboxyl carrier protein: 115743709, 115748419, 115752880; acetyl-CoA carboxylase / biotin carboxylase 1: 115748892.
Malonyl-CoA => Acetyl-CoA. Malonyl-CoA <=> Acetyl-CoA + CO2 (R00233, EC 4.1.1.9). Catalysed by malonyl-CoA decarboxylase: 115757037.
(S)-Methylmalonate semialdehyde => Propanoyl-CoA. (S)-Methylmalonate semialdehyde + CoA + NAD+ <=> Propanoyl-CoA + CO2 + NADH + H+ (R00935, EC 1.2.1.27). Catalysed by malonate-semialdehyde dehydrogenase (acetylating) / methylmalonate-semialdehyde dehydrogenase: 115747279, 115747280.
Succinate <=> Succinyl-CoA. GTP + Succinate + CoA <=> GDP + Orthophosphate + Succinyl-CoA (R00432, EC 6.2.1.4). Catalysed by succinyl-CoA synthetase alpha subunit: 115738282, 115748748; succinyl-CoA synthetase beta subunit: 115743377.
2-Hydroxybutanoic acid <=> 2-Oxobutanoate. 2-Hydroxybutanoic acid + NAD+ <=> 2-Oxobutanoate + NADH + H+ (R01000, EC 1.1.1.27). Catalysed by L-lactate dehydrogenase: 115737033, 115746540.

Name of this pathway: Propanoate metabolism - Rhodamnia argentea (silver malletwood)
KEGG pathway rarg00640
Class: Metabolism > Carbohydrate metabolism
